Organism: Gilvimarinus DA14, genome GCF_024204685.1 (Gammaproteobacteria); 2 of 3 orthologous groups of one pathway present.

- SrkA, Homoserine kinase (COG2334; EC 2.7.1.39): NHM04_RS12875 (WP_254264191.1, 332 aa)
- ThrC, Threonine synthase (COG0498; EC 4.2.3.1): NHM04_RS04825 (WP_254265913.1, 465 aa)
Not found in this genome: ThrB (COG0083)

Pathway or system: Threonine biosynthesis.
